Methylglyoxal degradation in Fistulina hepatica ATCC 64428

Class: Secondary metabolite metabolism. Proteins placed by automatic annotation (unreviewed entries).

Sub-pathway: (R)-lactate from methylglyoxal
Step 1 of 2: lactoylglutathione lyase (EC 4.4.1.5). Genes: FISHEDRAFT_70888 (A0A0D7AHB9)
  (R)-S-lactoylglutathione = methylglyoxal + glutathione [RHEA:19069]
